A KEGG organism pathway
Organism: Sulfitobacter sp. SK012 (Prokaryotes > Bacteria > Alphaproteobacteria > Sulfitobacter)
Derived from the reference map by orthology, which does not show that the pathway is active here.

## Reaction sequence 1
1) Acetyl-CoA + Oxaloacetate <=> Citrate. Citrate + CoA <=> Acetyl-CoA + H2O + Oxaloacetate (R00351, EC 2.3.3.1). Catalysed by citrate synthase: gltA (C1J03_09045).
2) Citrate <=> Isocitrate. Citrate <=> cis-Aconitate + H2O (R01325, EC 4.2.1.3). Catalysed by aconitate hydratase: acnA (C1J03_15245). Then: Isocitrate <=> cis-Aconitate + H2O (R01900, EC 4.2.1.3). Catalysed by aconitate hydratase: acnA. Alternatively: Citrate <=> Isocitrate (R01324, EC 4.2.1.3). Catalysed by aconitate hydratase: acnA.
3) Isocitrate => 2-Oxoglutarate. Isocitrate + NADP+ <=> Oxalosuccinate + NADPH + H+ (R01899, EC 1.1.1.42). Catalysed by isocitrate dehydrogenase: C1J03_11610, C1J03_17830. Then: Oxalosuccinate <=> 2-Oxoglutarate + CO2 (R00268, EC 1.1.1.42). Catalysed by isocitrate dehydrogenase: C1J03_11610, C1J03_17830. Alternatively: Isocitrate + NADP+ <=> 2-Oxoglutarate + CO2 + NADPH + H+ (R00267, EC 1.1.1.42). Catalysed by isocitrate dehydrogenase: C1J03_11610, C1J03_17830.
4) 2-Oxoglutarate + Enzyme N6-(lipoyl)lysine => [Dihydrolipoyllysine-residue succinyltransferase] S-succinyldihydrolipoyllysine. 2-Oxoglutarate + Thiamin diphosphate <=> 3-Carboxy-1-hydroxypropyl-ThPP + CO2 (R00621, EC 1.2.4.2). Catalysed by 2-oxoglutarate dehydrogenase E1 component: sucA (C1J03_18235). Then: 3-Carboxy-1-hydroxypropyl-ThPP + Enzyme N6-(lipoyl)lysine <=> [Dihydrolipoyllysine-residue succinyltransferase] S-succinyldihydrolipoyllysine + Thiamin diphosphate (R03316, EC 1.2.4.2). Catalysed by 2-oxoglutarate dehydrogenase E1 component: sucA. Alternatively: 2-Oxoglutarate + Enzyme N6-(lipoyl)lysine <=> [Dihydrolipoyllysine-residue succinyltransferase] S-succinyldihydrolipoyllysine + CO2 (R01700, EC 1.2.4.2). Catalysed by 2-oxoglutarate dehydrogenase E1 component: sucA.
5) [Dihydrolipoyllysine-residue succinyltransferase] S-succinyldihydrolipoyllysine <=> Succinyl-CoA + Enzyme N6-(dihydrolipoyl)lysine. Succinyl-CoA + Enzyme N6-(dihydrolipoyl)lysine <=> CoA + [Dihydrolipoyllysine-residue succinyltransferase] S-succinyldihydrolipoyllysine (R02570, EC 2.3.1.61). Catalysed by 2-oxoglutarate dehydrogenase E2 component (dihydrolipoamide succinyltransferase): C1J03_18240.
6) Enzyme N6-(dihydrolipoyl)lysine <=> Enzyme N6-(lipoyl)lysine. Enzyme N6-(dihydrolipoyl)lysine + NAD+ <=> Enzyme N6-(lipoyl)lysine + NADH + H+ (R07618, EC 1.8.1.4). Catalysed by dihydrolipoyl dehydrogenase: lpdA (C1J03_07160), lpdA (C1J03_24350), lpdA (C1J03_13890), lpdA (C1J03_18255).
7) Succinyl-CoA <=> Succinate. ATP + Succinate + CoA <=> ADP + Orthophosphate + Succinyl-CoA (R00405, EC 6.2.1.5). Catalysed by succinyl-CoA synthetase alpha subunit: C1J03_18230; succinyl-CoA synthetase beta subunit: C1J03_18215.
8) Succinate <=> Fumarate. Quinone + Succinate <=> Hydroquinone + Fumarate (R02164, EC 1.3.5.1). Catalysed by succinate dehydrogenase flavoprotein subunit: C1J03_18150; succinate dehydrogenase iron-sulfur subunit: C1J03_18130; succinate dehydrogenase cytochrome b subunit: sdhC (C1J03_18160); succinate dehydrogenase membrane anchor subunit: sdhD (C1J03_18155).
9) Fumarate <=> (S)-Malate. (S)-Malate <=> Fumarate + H2O (R01082, EC 4.2.1.2). Catalysed by fumarate hydratase, class II: fumC (C1J03_10630).
10) (S)-Malate <=> Oxaloacetate. (S)-Malate + NAD+ <=> Oxaloacetate + NADH + H+ (R00342, EC 1.1.1.37). Catalysed by malate dehydrogenase: mdh (C1J03_18175).

## Reaction sequence 2
1) Pyruvate + Thiamin diphosphate => 2-(alpha-Hydroxyethyl)thiamine diphosphate. Pyruvate + Thiamin diphosphate <=> 2-(alpha-Hydroxyethyl)thiamine diphosphate + CO2 (R00014, EC 1.2.4.1). Catalysed by pyruvate dehydrogenase E1 component subunit alpha: pdhA (C1J03_13980); pyruvate dehydrogenase E1 component subunit beta: C1J03_13985.
2) 2-(alpha-Hydroxyethyl)thiamine diphosphate + Enzyme N6-(lipoyl)lysine <=> [Dihydrolipoyllysine-residue acetyltransferase] S-acetyldihydrolipoyllysine + Thiamin diphosphate (R03270, EC 1.2.4.1). Catalysed by pyruvate dehydrogenase E1 component subunit alpha: pdhA; pyruvate dehydrogenase E1 component subunit beta: C1J03_13985.
3) [Dihydrolipoyllysine-residue acetyltransferase] S-acetyldihydrolipoyllysine <=> Acetyl-CoA + Enzyme N6-(dihydrolipoyl)lysine. Acetyl-CoA + Enzyme N6-(dihydrolipoyl)lysine <=> CoA + [Dihydrolipoyllysine-residue acetyltransferase] S-acetyldihydrolipoyllysine (R02569, EC 2.3.1.12). Catalysed by pyruvate dehydrogenase E2 component (dihydrolipoyllysine-residue acetyltransferase): C1J03_23995, C1J03_13990.
Alternative to steps 1-3: Pyruvate => Acetyl-CoA. Pyruvate + CoA + NAD+ <=> Acetyl-CoA + CO2 + NADH + H+ (R00209, EC 1.2.1.104). Catalysed by pyruvate dehydrogenase E1 component subunit alpha: pdhA; pyruvate dehydrogenase E1 component subunit beta: C1J03_13985; dihydrolipoyl dehydrogenase: lpdA; pyruvate dehydrogenase E2 component (dihydrolipoyllysine-residue acetyltransferase): C1J03_23995, C1J03_13990.
4) Enzyme N6-(dihydrolipoyl)lysine <=> Enzyme N6-(lipoyl)lysine. Reaction R07618 (lpdA), as in step 6 of reaction sequence 1.

## Further reactions
Oxaloacetate => Phosphoenolpyruvate. ATP + Oxaloacetate <=> ADP + Phosphoenolpyruvate + CO2 (R00341, EC 4.1.1.49). Catalysed by phosphoenolpyruvate carboxykinase (ATP): C1J03_02900.
Pyruvate => Oxaloacetate. ATP + Pyruvate + HCO3- <=> ADP + Orthophosphate + Oxaloacetate (R00344, EC 6.4.1.1). Catalysed by pyruvate carboxylase: C1J03_08200.

The pathway described above: Citrate cycle (TCA cycle) - Sulfitobacter sp. SK012
KEGG pathway sulz00020
Class: Metabolism > Carbohydrate metabolism

The citrate cycle (TCA cycle, Krebs cycle) is an important aerobic pathway for the final steps of the oxidation of carbohydrates and fatty acids. The cycle starts with acetyl-CoA, the activated form of acetate, derived from glycolysis and pyruvate oxidation for carbohydrates and from beta oxidation of fatty acids. The two-carbon acetyl group in acetyl-CoA is transferred to the four-carbon compound of oxaloacetate to form the six-carbon compound of citrate. In a series of reactions two carbons in citrate are oxidized to CO2 and the reaction pathway supplies NADH for use in the oxidative phosphorylation and other metabolic processes. The pathway also supplies important precursor metabolites including 2-oxoglutarate. At the end of the cycle the remaining four-carbon part is transformed back to oxaloacetate. According to the genome sequence data, many organisms seem to lack genes for the full cycle, but contain genes for specific segments.

## Modules complete in this genome
Citrate cycle, first carbon oxidation, oxaloacetate => 2-oxoglutarate (M00010)
Citrate cycle, second carbon oxidation, 2-oxoglutarate => oxaloacetate (M00011)
Gluconeogenesis, oxaloacetate => fructose-6P (M00003)
Citrate cycle (TCA cycle, Krebs cycle) (M00009)
Pyruvate oxidation, pyruvate => acetyl-CoA (M00307)
